Pentose and glucuronate interconversion in Maioricimonas rarisocia

Class: Carbohydrate metabolism. Proteins placed by automatic annotation (unreviewed entries).

Member: mannonate dehydratase (EC 4.2.1.8). Genes: uxuA (Mal4_34180, A0A517Z9D7)
  D-mannonate = 2-dehydro-3-deoxy-D-gluconate + H2O [RHEA:20097]
Other members. Genes: uxaC (Mal4_35660, A0A517Z9Z1)
